Organism: Kalmanozyma brasiliensis GHG001. Proteins placed by automatic annotation (unreviewed entries).

Sub-pathway: L-homoserine from L-aspartate
Step 3 of 3: homoserine dehydrogenase (EC 1.1.1.3). Genes: PSEUBRA_SCAF2g02767 (V5EBA1)
  L-homoserine + NADP(+) = L-aspartate 4-semialdehyde + NADPH + H(+) [RHEA:15761]

Not placed at a step:
Other members. Genes: PSEUBRA_SCAF1g00626 (V5GW96)

Pathway: L-methionine biosynthesis via de novo pathway (amino-acid biosynthesis) in Kalmanozyma brasiliensis GHG001.
